Organism: Zymoseptoria tritici IPO323. Proteins placed by automatic annotation (unreviewed entries).

Sub-pathway: XMP from IMP
Step 1 of 1: IMP dehydrogenase (EC 1.1.1.205). Genes: MYCGRDRAFT_106783 (F9WXJ0)
  IMP + NAD(+) + H2O = XMP + NADH + H(+) [RHEA:11708]

Pathway: XMP biosynthesis via de novo pathway (purine metabolism) in Zymoseptoria tritici IPO323.
